Organism: Phaeocystidibacter luteus. Proteins placed by automatic annotation (unreviewed entries).

Sub-pathway: malonyl-CoA from acetyl-CoA
Step 1 of 1: biotin carboxylase (EC 6.3.4.14). Genes: accC (F8C67_10185, A0A6N6RGN9)
  N(6)-biotinyl-L-lysyl-[protein] + hydrogencarbonate + ATP = N(6)-carboxybiotinyl-L-lysyl-[protein] + ADP + phosphate + H(+) [RHEA:13501]
Step 1 of 1: acetyl-CoA carboxytransferase (EC 2.1.3.15). Genes: accA (F8C67_12910, A0A6N6RDB9), accD (F8C67_09675, A0A6N6RKU6)
  N(6)-carboxybiotinyl-L-lysyl-[protein] + acetyl-CoA = N(6)-biotinyl-L-lysyl-[protein] + malonyl-CoA [RHEA:54728]

Not placed at a step:
Other members. Genes: accC (F8C67_00165, A0A6N6RK39)

Pathway: malonyl-CoA biosynthesis (lipid metabolism) in Phaeocystidibacter luteus.
